Transport, Inner Membrane in Natranaerobius thermophilus JW NM WN LF
Subsystem of EMBL GEMs Natranaerobius thermophilus JW NM WN LF, a genome-scale metabolic model of Natranaerobius thermophilus JW NM WN LF. It holds 84 reactions and 28 genes.
The model file names no subsystems; reactions are grouped by the subsystem or pathway that their identifiers have in BiGG, VMH, KEGG or MetaCyc, so a group may be only a fragment of its pathway.

1. 2-Acyl-sn-glycero-3-phosphoethanolamine (n-C12:0) transporter via facilitated diffusion (periplasm) (2AGPE120tipp)
   2-Acyl-sn-glycero-3-phosphoethanolamine (n-C12:0) [periplasm] => 2-Acyl-sn-glycero-3-phosphoethanolamine (n-C12:0) [cytosol]

2. 2-Acyl-sn-glycero-3-phosphoethanolamine (n-C14:0) transporter via facilitated diffusion (periplasm) (2AGPE140tipp)
   2-Acyl-sn-glycero-3-phosphoethanolamine (n-C14:0) [periplasm] => 2-Acyl-sn-glycero-3-phosphoethanolamine (n-C14:0) [cytosol]

3. 2-Acyl-sn-glycero-3-phosphoethanolamine (n-C14:1) transporter via facilitated diffusion (periplasm) (2AGPE141tipp)
   2-Acyl-sn-glycero-3-phosphoethanolamine (n-C14:1) [periplasm] => 2-Acyl-sn-glycero-3-phosphoethanolamine (n-C14:1) [cytosol]

4. 2-Acyl-sn-glycero-3-phosphoethanolamine (n-C16:0) transporter via facilitated diffusion (periplasm) (2AGPE160tipp)
   2-Acyl-sn-glycero-3-phosphoethanolamine (n-C16:0) [periplasm] => 2-Acyl-sn-glycero-3-phosphoethanolamine (n-C16:0) [cytosol]

5. 2-Acyl-sn-glycero-3-phosphoethanolamine (n-C18:0) transporter via facilitated diffusion (periplasm) (2AGPE180tipp)
   2-Acyl-sn-glycero-3-phosphoethanolamine (n-C18:0) [periplasm] => 2-Acyl-sn-glycero-3-phosphoethanolamine (n-C18:0) [cytosol]

6. 2-Acyl-sn-glycero-3-phosphoethanolamine (n-C18:1) transporter via facilitated diffusion (periplasm) (2AGPE181tipp)
   2-Acyl-sn-glycero-3-phosphoethanolamine (n-C18:1) [periplasm] => 2-Acyl-sn-glycero-3-phosphoethanolamine (n-C18:1) [cytosol]

7. 2-Acyl-sn-glycero-3-phosphoglycerol (n-C12:0) transporter via facilitated diffusion (periplasm) (2AGPG120tipp)
   2-Acyl-sn-glycero-3-phosphoglycerol (n-C12:0) [periplasm] => 2-Acyl-sn-glycero-3-phosphoglycerol (n-C12:0) [cytosol]

8. 2-Acyl-sn-glycero-3-phosphoglycerol (n-C14:0) transporter via facilitated diffusion (periplasm) (2AGPG140tipp)
   2-Acyl-sn-glycero-3-phosphoglycerol (n-C14:0) [periplasm] => 2-Acyl-sn-glycero-3-phosphoglycerol (n-C14:0) [cytosol]

9. 2-Acyl-sn-glycero-3-phosphoglycerol (n-C16:0) transporter via facilitated diffusion (periplasm) (2AGPG160tipp)
   2-Acyl-sn-glycero-3-phosphoglycerol (n-C16:0) [periplasm] => 2-Acyl-sn-glycero-3-phosphoglycerol (n-C16:0) [cytosol]

10. 2-Acyl-sn-glycero-3-phosphoglycerol (n-C16:1) transporter via facilitated diffusion (periplasm) (2AGPG161tipp)
   2-Acyl-sn-glycero-3-phosphoglycerol (n-C16:1) [periplasm] => 2-Acyl-sn-glycero-3-phosphoglycerol (n-C16:1) [cytosol]

11. 2-Acyl-sn-glycero-3-phosphoglycerol (n-C18:0) transporter via facilitated diffusion (periplasm) (2AGPG180tipp)
   2-Acyl-sn-glycero-3-phosphoglycerol (n-C18:0) [periplasm] => 2-Acyl-sn-glycero-3-phosphoglycerol (n-C18:0) [cytosol]

12. 2-Acyl-sn-glycero-3-phosphoglycerol (n-C18:1) transporter via facilitated diffusion (periplasm) (2AGPG181tipp)
   2-Acyl-sn-glycero-3-phosphoglycerol (n-C18:1) [periplasm] => 2-Acyl-sn-glycero-3-phosphoglycerol (n-C18:1) [cytosol]

13. H+/Isovalerate symport (periplasm) (3MBt2pp)
   H+ [periplasm] + 3-Methylbutanoic acid [periplasm] => H+ [cytosol] + 3-Methylbutanoic acid [cytosol]

14. 4 hydroxyphenylacetate transport in via proton symport periplasm (4HOXPACt2pp)
   H+ [periplasm] + 4-Hydroxyphenylacetate [periplasm] => H+ [cytosol] + 4-Hydroxyphenylacetate [cytosol]
   Genes: WP_012447457.1

15. Acetoacetate transport via proton symport  (periplasm) (ACACt2pp)
   Acetoacetate [periplasm] + H+ [periplasm] <=> Acetoacetate [cytosol] + H+ [cytosol]
   Genes: WP_012448666.1

16. Adenine transport via proton symport (reversible) (periplasm) (ADEt2rpp)
   Adenine [periplasm] + H+ [periplasm] <=> Adenine [cytosol] + H+ [cytosol]
   Genes: WP_012448534.1

17. D-alanyl-D-alanine (DalaDala) transport via ABC system (periplasm) (ALAALAabcpp)
   ATP [cytosol] + H2O [cytosol] + D-Alanyl-D-alanine [periplasm] => ADP [cytosol] + D-Alanyl-D-alanine [cytosol] + H+ [cytosol] + Phosphate [cytosol]

18. Arsenite transporter via sodium antiport (periplasm) (ASO3t4pp)
   Arsenite [cytosol] + Sodium [periplasm] => Sodium [cytosol] + Arsenite [periplasm]
   Genes: WP_012447229.1

19. Aspartate transport via proton symport (2 H) (periplasm) (ASPt2_2pp)
   L-Aspartate [periplasm] + 2 H+ [periplasm] => L-Aspartate [cytosol] + 2 H+ [cytosol]
   Genes: WP_012449072.1

20. L-asparate transport via proton symport (3 H) (periplasm) (ASPt2_3pp)
   L-Aspartate [periplasm] + 3 H+ [periplasm] => L-Aspartate [cytosol] + 3 H+ [cytosol]
   Genes: WP_012449049.1

21. L-aspartate transport in via proton symport (periplasm) (ASPt2pp)
   L-Aspartate [periplasm] + H+ [periplasm] => L-Aspartate [cytosol] + H+ [cytosol]
   Genes: WP_012448814.1

22. Butyrate transport via proton symport, reversible (periplasm) (BUTt2rpp)
   Butyrate (n-C4:0) [periplasm] + H+ [periplasm] <=> Butyrate (n-C4:0) [cytosol] + H+ [cytosol]
   Genes: WP_012448666.1

23. Choline transport via ABC system (periplasm) (CHLabcpp)
   ATP [cytosol] + H2O [cytosol] + Choline [periplasm] => ADP [cytosol] + Choline [cytosol] + H+ [cytosol] + Phosphate [cytosol]
   Genes: WP_012446609.1 and WP_012446610.1 and WP_012446611.1

24. Choline transport via proton symport (periplasm) (CHLt2pp)
   Choline [periplasm] + H+ [periplasm] => Choline [cytosol] + H+ [cytosol]
   Genes: WP_012447080.1

25. CO2 transporter via diffusion (periplasm) (CO2tpp)
   CO2 [periplasm] <=> CO2 [cytosol]
   Genes: none (spontaneous)

26. L-carnitine transport via ABC system (periplasm) (CRNabcpp)
   ATP [cytosol] + H2O [cytosol] + L-Carnitine [periplasm] => ADP [cytosol] + L-Carnitine [cytosol] + H+ [cytosol] + Phosphate [cytosol]
   Genes: WP_012446609.1 and WP_012446610.1 and WP_012446611.1

27. L-carnitine outward transport (H+ antiport) (CRNt2rpp)
   L-Carnitine [periplasm] + H+ [periplasm] <=> L-Carnitine [cytosol] + H+ [cytosol]

28. D-alanine transport in via proton symport (periplasm) (DALAt2pp)
   D-Alanine [periplasm] + H+ [periplasm] => D-Alanine [cytosol] + H+ [cytosol]

29. Ethanol reversible transport via diffusion (periplasm) (ETOHtrpp)
   Ethanol [periplasm] <=> Ethanol [cytosol]
   Genes: none (spontaneous)

30. Iron (II) transport via ABC system (GTP) (periplasm) (FE2Gabcpp)
   GTP [cytosol] + H2O [cytosol] + Fe2+ [periplasm] => Fe2+ [cytosol] + GDP [cytosol] + H+ [cytosol] + Phosphate [cytosol]
   Genes: WP_012449295.1

31. Iron (III) transport via ABC system (GTP) (periplasm) (FE3Gabcpp)
   GTP [cytosol] + H2O [cytosol] + Fe3+ [periplasm] => Fe3+ [cytosol] + GDP [cytosol] + H+ [cytosol] + Phosphate [cytosol]
   Genes: WP_012449295.1

32. Enterochelin transport (secretion) (FEENTERtpp)
   Enterochelin [cytosol] + H+ [periplasm] => H+ [cytosol] + Enterochelin [periplasm]
   Genes: WP_012448274.1

33. Fumarate transport via proton symport (2 H) (periplasm) (FUMt2_2pp)
   Fumarate [periplasm] + 2 H+ [periplasm] => Fumarate [cytosol] + 2 H+ [cytosol]
   Genes: WP_012449072.1

34. Succinate:fumarate antiporter (periplasm) (SUCFUMtpp)
   Succinate [cytosol] + Fumarate [periplasm] <=> Fumarate [cytosol] + Succinate [periplasm]
   Genes: WP_012449049.1

35. Succinate transport via proton symport (2 H) (periplasm) (SUCCt2_2pp)
   2 H+ [periplasm] + Succinate [periplasm] => 2 H+ [cytosol] + Succinate [cytosol]
   Genes: WP_012449072.1

36. Succintate transport via proton symport (3 H) (periplasm) (SUCCt2_3pp)
   3 H+ [periplasm] + Succinate [periplasm] => 3 H+ [cytosol] + Succinate [cytosol]
   Genes: WP_012449049.1

37. Fumarate transport via proton symport (3 H) (periplasm) (FUMt2_3pp)
   Fumarate [periplasm] + 3 H+ [periplasm] => Fumarate [cytosol] + 3 H+ [cytosol]
   Genes: WP_012449049.1

38. D-galacturonate transport via proton symport, reversible (periplasm) (GALURt2rpp)
   D-Galacturonate [periplasm] + H+ [periplasm] <=> D-Galacturonate [cytosol] + H+ [cytosol]
   Genes: WP_012448297.1

39. D-glucuronate transport via proton symport, reversible (periplasm) (GLCURt2rpp)
   D-Glucuronate [periplasm] + H+ [periplasm] <=> D-Glucuronate [cytosol] + H+ [cytosol]
   Genes: WP_012448297.1

40. L-glutamate transport via proton symport, reversible (periplasm) (GLUt2rpp)
   L-Glutamate [periplasm] + H+ [periplasm] <=> L-Glutamate [cytosol] + H+ [cytosol]
   Genes: WP_012448814.1

41. Na+/glutamate symport (periplasm) (GLUt4pp)
   L-Glutamate [periplasm] + Sodium [periplasm] => L-Glutamate [cytosol] + Sodium [cytosol]
   Genes: WP_012449286.1

42. Glycolate transport via proton symport, reversible (periplasm) (GLYCLTt2rpp)
   Glycolate [periplasm] + H+ [periplasm] <=> Glycolate [cytosol] + H+ [cytosol]
   Genes: WP_012449192.1

43. Glycerol transport via channel (periplasm) (GLYCtpp)
   Glycerol [cytosol] <=> Glycerol [periplasm]
   Genes: none (spontaneous)

44. Guanine transport in via proton symport (periplasm) (GUAt2pp)
   Guanine [periplasm] + H+ [periplasm] => Guanine [cytosol] + H+ [cytosol]
   Genes: WP_012448534.1

45. H2O transport via diffusion (periplasm) (H2Otpp)
   H2O [periplasm] <=> H2O [cytosol]
   Genes: none (spontaneous)

46. H2s transport (periplasm) (H2St1pp)
   Hydrogen sulfide [cytosol] => Hydrogen sulfide [periplasm]
   Genes: none (spontaneous)

47. Hexanoate transport via proton symport, reversible (periplasm) (HEXt2rpp)
   H+ [periplasm] + Hexanoate (n-C6:0) [periplasm] <=> H+ [cytosol] + Hexanoate (n-C6:0) [cytosol]
   Genes: WP_012448666.1

48. Hypoxanthine transport in via proton symport (periplasm) (HXANt2pp)
   H+ [periplasm] + Hypoxanthine [periplasm] => H+ [cytosol] + Hypoxanthine [cytosol]
   Genes: WP_012448534.1

49. L-lactate reversible transport via proton symport (periplasm) (L_LACt2rpp)
   H+ [periplasm] + L-Lactate [periplasm] <=> H+ [cytosol] + L-Lactate [cytosol]
   Genes: WP_012449192.1

50. Methanol reversible transport via diffusion (periplasm) (MEOHtrpp)
   Methanol [periplasm] <=> Methanol [cytosol]
   Genes: none (spontaneous)

51. Nitrate transport in via proton symport (periplasm) (NO3t2pp)
   H+ [periplasm] + Nitrate [periplasm] => H+ [cytosol] + Nitrate [cytosol]

52. Phosphatidylethanolamine transport via ABC system (n-C12:0, periplasm) (PE120abcpp)
   ATP [cytosol] + H2O [cytosol] + Phosphatidylethanolamine (didodecanoyl, n-C12:0) [cytosol] => ADP [cytosol] + H+ [cytosol] + Phosphate [cytosol] + Phosphatidylethanolamine (didodecanoyl, n-C12:0) [periplasm]
   Genes: WP_012447286.1 or WP_083762689.1

53. Phosphatidylethanolamine transport via ABC system (n-C14:0, periplasm) (PE140abcpp)
   ATP [cytosol] + H2O [cytosol] + Phosphatidylethanolamine (ditetradecanoyl, n-C14:0) [cytosol] => ADP [cytosol] + H+ [cytosol] + Phosphate [cytosol] + Phosphatidylethanolamine (ditetradecanoyl, n-C14:0) [periplasm]
   Genes: WP_012447286.1 or WP_083762689.1

54. Phosphatidylethanolamine transport via ABC system (n-C14:1, periplasm) (PE141abcpp)
   ATP [cytosol] + H2O [cytosol] + Phosphatidylethanolamine (ditetradec-7-enoyl, n-C14:1) [cytosol] => ADP [cytosol] + H+ [cytosol] + Phosphate [cytosol] + Phosphatidylethanolamine (ditetradec-7-enoyl, n-C14:1) [periplasm]
   Genes: WP_012447286.1 or WP_083762689.1

55. Phosphatidylethanolamine transport via ABC system (n-C16:0, periplasm) (PE160abcpp)
   ATP [cytosol] + H2O [cytosol] + Phosphatidylethanolamine (dihexadecanoyl, n-C16:0) [cytosol] => ADP [cytosol] + H+ [cytosol] + Phosphate [cytosol] + Phosphatidylethanolamine (dihexadecanoyl, n-C16:0) [periplasm]
   Genes: WP_012447286.1 or WP_083762689.1

56. Phosphatidylethanolamine transport via ABC system (n-C16:1, periplasm) (PE161abcpp)
   ATP [cytosol] + H2O [cytosol] + Phosphatidylethanolamine (dihexadec-9enoyl, n-C16:1) [cytosol] => ADP [cytosol] + H+ [cytosol] + Phosphate [cytosol] + Phosphatidylethanolamine (dihexadec-9enoyl, n-C16:1) [periplasm]
   Genes: WP_012447286.1 or WP_083762689.1

57. Phosphatidylethanolamine transport via ABC system (n-C18:0, periplasm) (PE180abcpp)
   ATP [cytosol] + H2O [cytosol] + Phosphatidylethanolamine (dioctadecanoyl, n-C18:0) [cytosol] => ADP [cytosol] + H+ [cytosol] + Phosphate [cytosol] + Phosphatidylethanolamine (dioctadecanoyl, n-C18:0) [periplasm]
   Genes: WP_012447286.1 or WP_083762689.1

58. Phosphatidylethanolamine transport via ABC system (n-C18:1, periplasm) (PE181abcpp)
   ATP [cytosol] + H2O [cytosol] + Phosphatidylethanolamine (dioctadec-11-enoyl, n-C18:1) [cytosol] => ADP [cytosol] + H+ [cytosol] + Phosphate [cytosol] + Phosphatidylethanolamine (dioctadec-11-enoyl, n-C18:1) [periplasm]
   Genes: WP_012447286.1 or WP_083762689.1

59. Phosphatidylglycerol transport via ABC system (n-C12:0, periplasm) (PG120abcpp)
   ATP [cytosol] + H2O [cytosol] + Phosphatidylglycerol (didodecanoyl, n-C12:0) [cytosol] => ADP [cytosol] + H+ [cytosol] + Phosphate [cytosol] + Phosphatidylglycerol (didodecanoyl, n-C12:0) [periplasm]
   Genes: WP_012447286.1 or WP_083762689.1

60. Phosphatidylglycerol transport via ABC system (n-C16:1, periplasm) (PG161abcpp)
   ATP [cytosol] + H2O [cytosol] + Phosphatidylglycerol (dihexadec-9-enoyl, n-C16:1) [cytosol] => ADP [cytosol] + H+ [cytosol] + Phosphate [cytosol] + Phosphatidylglycerol (dihexadec-9-enoyl, n-C16:1) [periplasm]
   Genes: WP_012447286.1 or WP_083762689.1

61. Phosphatidylglycerophosphate transport via ABC system (n-C14:0, periplasm) (PGP140abcpp)
   ATP [cytosol] + H2O [cytosol] + Phosphatidylglycerophosphate (ditetradecanoyl, n-C14:0) [cytosol] => ADP [cytosol] + H+ [cytosol] + Phosphate [cytosol] + Phosphatidylglycerophosphate (ditetradecanoyl, n-C14:0) [periplasm]
   Genes: WP_012447286.1 or WP_083762689.1

62. Phosphatidylglycerophosphate transport via ABC system (n-C16:0, periplasm) (PGP160abcpp)
   ATP [cytosol] + H2O [cytosol] + Phosphatidylglycerophosphate (dihexadecanoyl, n-C16:0) [cytosol] => ADP [cytosol] + H+ [cytosol] + Phosphate [cytosol] + Phosphatidylglycerophosphate (dihexadecanoyl, n-C16:0) [periplasm]
   Genes: WP_012447286.1 or WP_083762689.1

63. Phosphatidylglycerophosphate transport via ABC system (n-C18:0, periplasm) (PGP180abcpp)
   ATP [cytosol] + H2O [cytosol] + Phosphatidylglycerophosphate (dioctadecanoyl, n-C18:0) [cytosol] => ADP [cytosol] + H+ [cytosol] + Phosphate [cytosol] + Phosphatidylglycerophosphate (dioctadecanoyl, n-C18:0) [periplasm]
   Genes: WP_012447286.1 or WP_083762689.1

64. Phosphatidylglycerophosphate transport via ABC system (n-C18:1, periplasm) (PGP181abcpp)
   ATP [cytosol] + H2O [cytosol] + Phosphatidylglycerophosphate (dioctadec-11-enoyl, n-C18:1) [cytosol] => ADP [cytosol] + H+ [cytosol] + Phosphate [cytosol] + Phosphatidylglycerophosphate (dioctadec-11-enoyl, n-C18:1) [periplasm]
   Genes: WP_012447286.1 or WP_083762689.1

65. Phosphate transport in via three Na+ symporter (periplasm) (PIt7ipp)
   3 Sodium [periplasm] + Phosphate [periplasm] => 3 Sodium [cytosol] + Phosphate [cytosol]
   Genes: WP_012449247.1

66. Inorganic diphosphatase (one proton translocation) (periplasm) (PPA_1pp), EC 3.6.1.1
   H2O [cytosol] + Diphosphate [cytosol] => 2 Phosphate [cytosol] + H+ [periplasm]
   Genes: WP_012448437.1

67. Na+/Propionate symporter (periplasm) (PPAt4pp)
   Sodium [periplasm] + Propionate (n-C3:0) [periplasm] => Sodium [cytosol] + Propionate (n-C3:0) [cytosol]
   Genes: WP_012448195.1

68. L-proline transport via ABC system (periplasm) (PROabcpp)
   ATP [cytosol] + H2O [cytosol] + L-Proline [periplasm] => ADP [cytosol] + H+ [cytosol] + Phosphate [cytosol] + L-Proline [cytosol]
   Genes: WP_012446609.1 and WP_012446610.1 and WP_012446611.1

69. L-proline reversible transport via proton symport (periplasm) (PROt2rpp)
   H+ [periplasm] + L-Proline [periplasm] <=> H+ [cytosol] + L-Proline [cytosol]

70. Na+/Proline-L symporter (periplasm) (PROt4pp)
   Sodium [periplasm] + L-Proline [periplasm] => Sodium [cytosol] + L-Proline [cytosol]
   Genes: WP_012448195.1

71. D-ribose transport via ABC system (periplasm) (RIBabcpp), EC 3.6.3.17
   ATP [cytosol] + H2O [cytosol] + D-Ribose [periplasm] => ADP [cytosol] + H+ [cytosol] + Phosphate [cytosol] + D-Ribose [cytosol]
   Genes: WP_012449077.1 and WP_012449079.1 and WP_012449080.1 and WP_041367967.1

72. L-serine via sodium symport (periplasm) (SERt4pp)
   Sodium [periplasm] + L-Serine [periplasm] => Sodium [cytosol] + L-Serine [cytosol]
   Genes: WP_083762833.1

73. D Tartrate facilitated transport periplasm (TARTRDtpp)
   D-tartrate [periplasm] <=> D-tartrate [cytosol]

74. D-tartrate transport via proton symport (3 H) (periplasm) (TARTt2_3pp)
   3 H+ [periplasm] + D-tartrate [periplasm] => 3 H+ [cytosol] + D-tartrate [cytosol]
   Genes: WP_012449049.1

75. UHBZ1t LPAREN pp RPAREN (UHBZ1t_pp)
   H+ [periplasm] + 4-Hydroxybenzoate [periplasm] <=> 4-Hydroxybenzoate [cytosol] + H+ [cytosol]

76. Arsenate reversible transport via symport (periplasm) (ASO4rt2rpp)
   H+ [periplasm] + Arsenate [periplasm] <=> Arsenate [cytosol] + H+ [cytosol]

77. Arsenate transporter via sodium antiport (periplasm) (ASO4t4pp)
   Arsenate [cytosol] + Sodium [periplasm] => Sodium [cytosol] + Arsenate [periplasm]
   Genes: WP_012447229.1

78. D-arabinose transport via proton symport (periplasm) (DARBt2rpp)
   H+ [periplasm] + D Arabinose [periplasm] => H+ [cytosol] + D Arabinose [cytosol]

79. D-arabinose transport via proton antiport (periplasm) (DARBt3ipp)
   H+ [periplasm] + D Arabinose [cytosol] => H+ [cytosol] + D Arabinose [periplasm]
   Genes: WP_012449082.1

80. Malate transport via proton symport (2 H) (periplasm) (MALt2_2pp)
   2 H+ [periplasm] + L-Malate [periplasm] => 2 H+ [cytosol] + L-Malate [cytosol]
   Genes: WP_012449072.1

81. L-malate transport out via proton antiport (periplasm) (MALt3pp)
   L-Malate [cytosol] + H+ [periplasm] => H+ [cytosol] + L-Malate [periplasm]

82. Malate transport via proton symport (3 H) (periplasm) (MALt2_3pp)
   3 H+ [periplasm] + L-Malate [periplasm] => 3 H+ [cytosol] + L-Malate [cytosol]
   Genes: WP_012449049.1

83. L-threonine efflux transport via proton antiport (periplasm) (THRt2pp)
   L-Threonine [cytosol] + H+ [periplasm] => H+ [cytosol] + L-Threonine [periplasm]
   Genes: WP_012449189.1

84. L-threonine  via sodium symport (periplasm) (THRt4pp)
   Sodium [periplasm] + L-Threonine [periplasm] => Sodium [cytosol] + L-Threonine [cytosol]
   Genes: WP_083762833.1